Isopentenyl diphosphate biosynthesis via DXP pathway in Enterovirga aerilata

Class: Isoprenoid biosynthesis. Proteins placed by automatic annotation (unreviewed entries).

Sub-pathway: isopentenyl diphosphate from 1-deoxy-D-xylulose 5-phosphate
Step 1 of 6: 1-deoxy-D-xylulose-5-phosphate reductoisomerase (EC 1.1.1.267). Genes: dxr (HJG44_08855, A0A849I871)
  2-C-methyl-D-erythritol 4-phosphate + NADP(+) = 1-deoxy-D-xylulose 5-phosphate + NADPH + H(+) [RHEA:13717]
Step 3 of 6: 4-(cytidine 5'-diphospho)-2-C-methyl-D-erythritol kinase (EC 2.7.1.148). Genes: ispE (HJG44_19595, A0A849IF23)
  4-CDP-2-C-methyl-D-erythritol + ATP = 4-CDP-2-C-methyl-D-erythritol 2-phosphate + ADP + H(+) [RHEA:18437]
Step 4 of 6: 2-C-methyl-D-erythritol 2,4-cyclodiphosphate synthase (EC 4.6.1.12); 2-C-methyl-D-erythritol 4-phosphate cytidylyltransferase (EC 2.7.7.60). Genes: ispDF (HJG44_06800, A0A849HYB5)
  4-CDP-2-C-methyl-D-erythritol 2-phosphate = 2-C-methyl-D-erythritol 2,4-cyclic diphosphate + CMP [RHEA:23864]
  2-C-methyl-D-erythritol 4-phosphate + CTP + H(+) = 4-CDP-2-C-methyl-D-erythritol + diphosphate [RHEA:13429]
Step 5 of 6: (E)-4-hydroxy-3-methylbut-2-enyl-diphosphate synthase (flavodoxin) (EC 1.17.7.3). Genes: ispG (HJG44_01130, A0A849I0Y7)
  (2E)-4-hydroxy-3-methylbut-2-enyl diphosphate + oxidized [flavodoxin] + H2O + 2 H(+) = 2-C-methyl-D-erythritol 2,4-cyclic diphosphate + reduced [flavodoxin] [RHEA:43604]
Step 6 of 6: 4-hydroxy-3-methylbut-2-enyl diphosphate reductase (EC 1.17.7.4). Genes: ispH (HJG44_05350, A0A849I2H1)
  dimethylallyl diphosphate + 2 oxidized [2Fe-2S]-[ferredoxin] + H2O = (2E)-4-hydroxy-3-methylbut-2-enyl diphosphate + 2 reduced [2Fe-2S]-[ferredoxin] + 2 H(+) [RHEA:24825]
  isopentenyl diphosphate + 2 oxidized [2Fe-2S]-[ferredoxin] + H2O = (2E)-4-hydroxy-3-methylbut-2-enyl diphosphate + 2 reduced [2Fe-2S]-[ferredoxin] + 2 H(+) [RHEA:24488]
